L-methionine biosynthesis via de novo pathway in Oenococcus kitaharae DSM 17330

Class: Amino-acid biosynthesis. Proteins placed by automatic annotation (unreviewed entries).

Sub-pathway: L-homoserine from L-aspartate
Step 1 of 3: aspartate kinase (EC 2.7.2.4). Genes: OKIT_0098 (G9WEQ4)
  L-aspartate + ATP = 4-phospho-L-aspartate + ADP [RHEA:23776]
Step 2 of 3: aspartate-semialdehyde dehydrogenase (EC 1.2.1.11). Genes: asd (OKIT_1668, G9WGD5)
  L-aspartate 4-semialdehyde + phosphate + NADP(+) = 4-phospho-L-aspartate + NADPH + H(+) [RHEA:24284]
Step 3 of 3: homoserine dehydrogenase (EC 1.1.1.3). Genes: OKIT_0100 (G9WEQ6)
  L-homoserine + NADP(+) = L-aspartate 4-semialdehyde + NADPH + H(+) [RHEA:15761]

Sub-pathway: O-acetyl-L-homoserine from L-homoserine
Step 1 of 1: homoserine O-acetyltransferase (EC 2.3.1.31). Genes: metAA (OKIT_1296, G9WGX1)
  L-homoserine + acetyl-CoA = O-acetyl-L-homoserine + CoA [RHEA:13701]
